MapMan bin: Protein biosynthesis > organelle machinery > translation initiation > methionyl-tRNA formyltransferase
Species: Sequoiadendron giganteum
Database: MapMan bin assignment (PLAZA 5.0)
Identifier: 17.7.3.1
Parent bin: Protein biosynthesis > organelle machinery > translation initiation

Genes assigned to this bin (3):
- SEGI_40413
- SEGI_18017
- SEGI_25003
